DNA damage response > nucleotide excision repair (NER) > global genome nucleotide excision repair (GG-NER) > UV-damaged DNA-binding protein (UV-DDB) heterodimer
Cucumis sativus L., MapMan bin assignment (PLAZA 5.0)

Identifier: 14.6.1.3
Parent bin: DNA damage response > nucleotide excision repair (NER) > global genome nucleotide excision repair (GG-NER)
Child terms with annotated genes: DNA damage response > nucleotide excision repair (NER) > global genome nucleotide excision repair (GG-NER) > UV-damaged DNA-binding protein (UV-DDB) heterodimer > ubiquitination complex adapter component DDB1 (1); DNA damage response > nucleotide excision repair (NER) > global genome nucleotide excision repair (GG-NER) > UV-damaged DNA-binding protein (UV-DDB) heterodimer > component DDB2 (1)

DNA damage response > nucleotide excision repair (NER) > global genome nucleotide excision repair (GG-NER) > UV-damaged DNA-binding protein (UV-DDB) heterodimer > ubiquitination complex adapter component DDB1 (1):
- CsaV3_1G037020

DNA damage response > nucleotide excision repair (NER) > global genome nucleotide excision repair (GG-NER) > UV-damaged DNA-binding protein (UV-DDB) heterodimer > component DDB2 (1):
CsaV3_6G016240
